# alpha-Linolenic acid metabolism - Haemophilus parahaemolyticus
KEGG pathway hpaa00592
Organism: Haemophilus parahaemolyticus (Prokaryotes > Bacteria > other Gammaproteobacteria > Haemophilus)
Derived from the reference map by orthology, which does not show that the pathway is active here.
Class: Metabolism > Lipid metabolism

[Reactions]
* 3-Oxo-OPC8-CoA => OPC6-CoA. OPC6-CoA + Acetyl-CoA <=> CoA + 3-Oxo-OPC8-CoA (R07891, EC 2.3.1.16). Catalysed by acetyl-CoA acyltransferase: E5Q53_02755.
* 3-Oxo-OPC6-CoA => OPC4-CoA. OPC4-CoA + Acetyl-CoA <=> CoA + 3-Oxo-OPC6-CoA (R07895, EC 2.3.1.16). Catalysed by acetyl-CoA acyltransferase: E5Q53_02755.
* 3-Oxo-OPC4-CoA => (+)-7-Isojasmonic acid CoA. (+)-7-Isojasmonic acid CoA + Acetyl-CoA <=> CoA + 3-Oxo-OPC4-CoA (R07899, EC 2.3.1.16). Catalysed by acetyl-CoA acyltransferase: E5Q53_02755.
